MapMan bin: Photosynthesis > photophosphorylation > chlororespiration > NADH dehydrogenase-like (NDH) complex
Species: Calamus simplicifolius
Database: MapMan bin assignment (PLAZA 5.0)
Identifier: 1.1.8.1
Parent bin: Photosynthesis > photophosphorylation > chlororespiration
Child terms with annotated genes: Photosynthesis > photophosphorylation > chlororespiration > NADH dehydrogenase-like (NDH) complex > subcomplex A (8); Photosynthesis > photophosphorylation > chlororespiration > NADH dehydrogenase-like (NDH) complex > subcomplex B (5); Photosynthesis > photophosphorylation > chlororespiration > NADH dehydrogenase-like (NDH) complex > lumen subcomplex L (3); Photosynthesis > photophosphorylation > chlororespiration > NADH dehydrogenase-like (NDH) complex > electron donor-binding subcomplex E (5); Photosynthesis > photophosphorylation > chlororespiration > NADH dehydrogenase-like (NDH) complex > assembly and maintenance (19)

Photosynthesis > photophosphorylation > chlororespiration > NADH dehydrogenase-like (NDH) complex > subcomplex A (8):
CALSI_Maker00038277, CALSI_Maker00034192, CALSI_Maker00033719, CALSI_Maker00004385, CALSI_Maker00030080, CALSI_Maker00019213, CALSI_Maker00022637, CALSI_Maker00045327

Photosynthesis > photophosphorylation > chlororespiration > NADH dehydrogenase-like (NDH) complex > subcomplex B (5):
CALSI_Maker00015168, CALSI_Maker00017219, CALSI_Maker00019699, CALSI_Maker00044129, CALSI_Maker00044191

Photosynthesis > photophosphorylation > chlororespiration > NADH dehydrogenase-like (NDH) complex > lumen subcomplex L (3):
CALSI_Maker00035514, CALSI_Maker00018696, CALSI_Maker00000599

Photosynthesis > photophosphorylation > chlororespiration > NADH dehydrogenase-like (NDH) complex > electron donor-binding subcomplex E (5):
CALSI_Maker00019241, CALSI_Maker00040050, CALSI_Maker00017556, CALSI_Maker00019707, CALSI_Maker00038174

Photosynthesis > photophosphorylation > chlororespiration > NADH dehydrogenase-like (NDH) complex > assembly and maintenance (19):
CALSI_Maker00003619, CALSI_Maker00003624, CALSI_Maker00003628, CALSI_Maker00012929, CALSI_Maker00013740, CALSI_Maker00014010, CALSI_Maker00015453, CALSI_Maker00019791, CALSI_Maker00019834, CALSI_Maker00025177, CALSI_Maker00031791, CALSI_Maker00033376, CALSI_Maker00034793, CALSI_Maker00035664, CALSI_Maker00039591, CALSI_Maker00041172, CALSI_Maker00041182, CALSI_Maker00041194, CALSI_Maker00041195
